Protein modification > phosphorylation > CAMK protein kinase superfamily > protein kinase (CRK)
Punica granatum, MapMan bin assignment (PLAZA 5.0)

Identifier: 18.4.5.5
Parent bin: Protein modification > phosphorylation > CAMK protein kinase superfamily

Genes assigned to this bin (4):
PGR042G2074, PGR042G2521, PGR142G2731, PGR142G3336
